Organism: Lolium perenne
Source: MapMan bin assignment (PLAZA 5.0)

ATG8-binding cargo receptor activities (8):
V3.Lp_chr1_0G10966, V3.Lp_chr2_0G15830, V3.Lp_chr2_0G2116, V3.Lp_chr2_0G24034, V3.Lp_chr5_0G16972, V3.Lp_chr6_0G10884, V3.Lp_chr6_0G19122, V3.Lp_chr7_0.1G4318

ATG8/12-activating E1 (2):
V3.Lp_chr3_0G13152 V3.Lp_chr3_0G13160

ATG12-ATG5-ATG16 conjugation system (2):
V3.Lp_chr2_0G17490, V3.Lp_chr4_0G5568

ATG8-phosphatidylethanolamine conjugation system (3):
V3.Lp_chr2_0G21424, V3.Lp_chr2_0G24618, V3.Lp_chr7_0.1G9978

Membrane shuttling (13):
V3.Lp_chr1_0G6574, V3.Lp_chr3_0G23224, V3.Lp_chr7_0.1G2798, V3.Lp_chr2_0G20378, V3.Lp_chr1_0G4576, V3.Lp_chr4_0G22436, V3.Lp_chr2_0G2738, V3.Lp_chr3_0G18616, V3.Lp_chr1_0G12762, V3.Lp_chr3_0G2070, V3.Lp_chr2_0G2744, V3.Lp_chr3_0G18986, V3.Lp_chr4_0G23270

MapMan bin: Protein homeostasis > autophagy > phagophore expansion
Identifier: 19.3.3
Parent bin: Protein homeostasis > autophagy
Child terms with annotated genes: Protein homeostasis > autophagy > phagophore expansion > ATG8-binding cargo receptor activities (8); Protein homeostasis > autophagy > phagophore expansion > ATG8/12-activating E1 protein (ATG7) (2); Protein homeostasis > autophagy > phagophore expansion > ATG12-ATG5-ATG16 conjugation system (2); Protein homeostasis > autophagy > phagophore expansion > ATG8-phosphatidylethanolamine conjugation system (3); Protein homeostasis > autophagy > phagophore expansion > membrane shuttling (13)
